Lipoprotein biosynthesis (signal peptide cleavage) in Mobilitalea sibirica

Class: Protein modification. Proteins placed by automatic annotation (unreviewed entries).

Other members. Genes: lspA (I5677_08290, A0A8J7HBA7), lspA (I5677_16790, A0A8J7HCY7)
